NAD(+) biosynthesis in Bacteroides acidifaciens

Class: Cofactor biosynthesis. Proteins placed by automatic annotation (unreviewed entries).

Sub-pathway: iminoaspartate from L-aspartate (dehydrogenase route)
Step 1 of 1: aspartate dehydrogenase (EC 1.4.1.21). Genes: nadX (E5356_00580, A0A4S2B3T7)
  L-aspartate + NADP(+) + H2O = oxaloacetate + NH4(+) + NADPH + H(+) [RHEA:11784]
  L-aspartate + NAD(+) + H2O = oxaloacetate + NH4(+) + NADH + H(+) [RHEA:11788]

Sub-pathway: iminoaspartate from L-aspartate (oxidase route)
Step 1 of 1: L-aspartate oxidase (EC 1.4.3.16). Genes: nadB (E5356_09185, A0A3L7Z0S1)
  L-aspartate + O2 = iminosuccinate + H2O2 [RHEA:25876]

Sub-pathway: quinolinate from iminoaspartate
Step 1 of 1: quinolinate synthase (EC 2.5.1.72). Genes: nadA (E5356_15235, A0A4S2AH30)
  iminosuccinate + dihydroxyacetone phosphate = quinolinate + phosphate + 2 H2O + H(+) [RHEA:25888]

Sub-pathway: nicotinate D-ribonucleotide from quinolinate
Step 1 of 1: nicotinate-nucleotide diphosphorylase (carboxylating) (EC 2.4.2.19). Genes: nadC (E5356_15350, A0A3L8AAV9)
  nicotinate beta-D-ribonucleotide + CO2 + diphosphate = quinolinate + 5-phospho-alpha-D-ribose 1-diphosphate + 2 H(+) [RHEA:12733]

Sub-pathway: deamido-NAD(+) from nicotinate D-ribonucleotide
Step 1 of 1: nicotinate-nucleotide adenylyltransferase (EC 2.7.7.18). Genes: nadD (E5356_08510, A0A4S2AT66)
  nicotinate beta-D-ribonucleotide + ATP + H(+) = deamido-NAD(+) + diphosphate [RHEA:22860]

Sub-pathway: NAD(+) from deamido-NAD(+) (L-Gln route)
Step 1 of 1: NAD(+) synthase (glutamine-hydrolyzing) (EC 6.3.5.1). Genes: nadE (E5356_00935, A0A3L7Z7R0)
  deamido-NAD(+) + L-glutamine + ATP + H2O = L-glutamate + AMP + diphosphate + NAD(+) + H(+) [RHEA:24384]
